Removal of superoxide radicals

Organism: Erythranthe guttata
Source: Plant Reactome R-MGU-1119403

Inferred computationally, by protein orthology, from the curated rice pathway; names of forms and residue numbers follow that pathway's proteins.

Part of: Reactive oxygen species (ROS) homeostasis

Steps (the source gives no order):

Step 1. Superoxide dismutase cytosol
Reaction: H+ + O2.- -> O2 + H2O2
Compartment: cytosol
Enzyme or catalyst: Migut.D02293.1, superoxide dismutase copper chaperone activity
Where:
  O2.- = superoxide
Follows, from another pathway: RBOHs generate superoxide from oxygen in plasma membrane (in Generation of superoxide radicals)

Step 2. Superoxide dismutase mt
Reaction: H+ + O2.- -> O2 + H2O2
Compartment: mitochondrial matrix
Enzyme or catalyst: Homologues of superoxide dismutase [mitochondrion]
Where:
  Homologues of superoxide dismutase = any of Migut.D00823.1, Migut.F00601.1
Follows, from another pathway: RBOHs generate superoxide from oxygen during respiration in the mitochondria (in Generation of superoxide radicals)

Step 3. Superoxide dismutase plastid
Reaction: 2 H+ [plastid stroma] + O2.- [plastid stroma] -> H2O2 [plastid stroma] + O2 [plastid]
Enzyme or catalyst: SOD/SODCC [plastid], superoxide dismutase activity (EC 1.15.1.1)
Where:
  SOD/SODCC = any of Homologues of superoxide dismutase, Migut.D02293.1
Follows, from another pathway: RBOH generate superoxide from oxygen in plastid (in Generation of superoxide radicals)
Leads on, in another pathway, to: Removal of superoxide radicals

Members (5): Migut.D00823.1, Migut.D02293.1, Migut.F00551.1, Migut.F00601.1, Migut.L01401.1